# Sulfur metabolism - Cygnus atratus (black swan)
KEGG pathway cata00920
Organism: Cygnus atratus (black swan) (Eukaryotes > Animals > Birds > Anseriformes)
Projected from a reference pathway through KEGG orthologs, so not all of it need apply to this organism.
Class: Metabolism > Energy metabolism

Reactions:
Sulfate <=> Adenylyl sulfate. ATP + Sulfate <=> Diphosphate + Adenylyl sulfate (R00529, EC 2.7.7.4). Catalysed by 3'-phosphoadenosine 5'-phosphosulfate synthase: PAPSS2 (118248935), PAPSS1 (118250614).
Adenylyl sulfate => 3'-Phosphoadenylyl sulfate. ATP + Adenylyl sulfate <=> ADP + 3'-Phosphoadenylyl sulfate (R00509, EC 2.7.1.25). Catalysed by 3'-phosphoadenosine 5'-phosphosulfate synthase: PAPSS2, PAPSS1.
3'-Phosphoadenylyl sulfate => Adenylyl sulfate. 3'-Phosphoadenylyl sulfate + H2O <=> Adenylyl sulfate + Orthophosphate (R00508, EC 3.1.3.7). Catalysed by 3'(2'), 5'-bisphosphate nucleotidase: BPNT1 (118254908); Golgi-resident PAP phosphatase: BPNT2 (118251225).
Sulfite => Sulfate. Sulfite + Oxygen + H2O <=> Sulfate + Hydrogen peroxide (R00533, EC 1.8.3.1). Catalysed by sulfite oxidase: SUOX (118261009).
Hydrogen sulfide => S-Sulfanylglutathione. Hydrogen sulfide + Glutathione + Quinone <=> S-Sulfanylglutathione + Hydroquinone (R11929, EC 1.8.5.8). Catalysed by eukaryotic sulfide quinone oxidoreductase: SQOR (118251549).
Methanethiol => Hydrogen sulfide. Methanethiol + Oxygen + H2O <=> Hydrogen sulfide + Formaldehyde + Hydrogen peroxide (R01851, EC 1.8.3.4). Catalysed by methanethiol oxidase: 118260467, 118260471, 118260492, 118260493.
Thiosulfate => Sulfite. Thiosulfate + Cyanide ion <=> Sulfite + Thiocyanate (R01931, EC 2.8.1.1). Catalysed by thiosulfate/3-mercaptopyruvate sulfurtransferase: MPST (118250689), TST (118250690).
